A KEGG organism pathway
Organism: Aotus nancymaae (Ma's night monkey) (Eukaryotes > Animals > Mammals > Primates)
Genes are placed on KEGG's reference pathway by orthology. The organism may not use every step.

## Interactions and regulation (reference wiring, genes placed by orthology)
MDM2 inhibits TP53.
CREBBP/EP300 inhibits TP53.

## Genes
PKM (105716569): pyruvate kinase PKM isoform X1 [K00873; EC 2.7.1.40]
105719698: pyruvate kinase PKM-like [K00873; EC 2.7.1.40]
135270657: pyruvate kinase PKM-like [K00873; EC 2.7.1.40]
135275220: pyruvate kinase PKM-like [K00873; EC 2.7.1.40]
PIK3CB (105716473): phosphatidylinositol 4,5-bisphosphate 3-kinase catalytic subunit beta isoform isoform X1 [K00922; EC 2.7.1.153]
PIK3CA (105730820): phosphatidylinositol 4,5-bisphosphate 3-kinase catalytic subunit alpha isoform isoform X1 [K00922; EC 2.7.1.153]
PIK3CD (105731758): phosphatidylinositol 4,5-bisphosphate 3-kinase catalytic subunit delta isoform isoform X1 [K00922; EC 2.7.1.153]
105713363: cyclin-dependent kinase 4 [K02089; EC 2.7.11.22]
CDK4 (105729110): cyclin-dependent kinase 4 [K02089; EC 2.7.11.22]
CDK6 (105716216): cyclin-dependent kinase 6 [K02091; EC 2.7.11.22]
ATP6V0D1 (105727986): V-type H+-transporting ATPase subunit d [K02146]
ATP6V0D2 (105730018): V-type H+-transporting ATPase subunit d [K02146]
BAD (105724476): Bcl-2-antagonist of cell death [K02158]
BAX (105724093): (RefSeq) apoptosis regulator BAX isoform X1 [K02159]
CASP3 (105731015): caspase 3 [K02187; EC 3.4.22.56]
CDK2 (105715927): cyclin-dependent kinase 2 [K02206; EC 2.7.11.22]
CHEK1 (105717868): serine/threonine-protein kinase CHEK1 [K02216; EC 2.7.11.1]
POLB (105733546): DNA polymerase beta [K02330; EC 2.7.7.7, 4.2.99.-]
NFKB1 (105706284): nuclear factor NF-kappa-B p105 subunit [K02580]
PIK3R3 (105705018): phosphatidylinositol 3-kinase regulatory subunit gamma isoform X1 [K02649]
PIK3R2 (105711016): phosphatidylinositol 3-kinase regulatory subunit beta isoform X1 [K02649]
PIK3R1 (105723946): phosphatidylinositol 3-kinase regulatory subunit alpha isoform X1 [K02649]
HRAS (105719851): (RefSeq) GTPase HRas [K02833]
TBPL2 (105716454): transcription initiation factor TFIID TATA-box-binding protein [K03120]
TBP (105726456): transcription initiation factor TFIID TATA-box-binding protein [K03120]
TBPL1 (105732399): transcription initiation factor TFIID TATA-box-binding protein [K03120]
GTF2B (105725645): transcription initiation factor TFIIB [K03124]
GTF2E1 (105725003): transcription initiation factor TFIIE subunit alpha [K03136]
GTF2E2 (105728413): transcription initiation factor TFIIE subunit beta [K03137]
GTF2H1 (105720200): transcription initiation factor TFIIH subunit 1 [K03141]
105723934: transcription initiation factor TFIIH subunit 2 [K03142]
GTF2H3 (105713429): transcription initiation factor TFIIH subunit 3 [K03143]
GTF2H4 (105704579): transcription initiation factor TFIIH subunit 4 [K03144]
LTBR (105719742): lymphotoxin beta receptor TNFR superfamily member 3 [K03159]
TRADD (105728007): tumor necrosis factor receptor type 1-associated DEATH domain protein [K03171]
TRAF1 (105721249): TNF receptor-associated factor 1 [K03172]
TRAF2 (105712159): TNF receptor-associated factor 2 [K03173; EC 2.3.2.27]
TRAF3 (105730166): TNF receptor-associated factor 3 [K03174]
CDC20 (105705082): cell division cycle 20, cofactor of APC complex [K03363]
SKP2 (105722483): F-box and leucine-rich repeat protein 1 (S-phase kinase-associated protein 2) [K03875]
C3 (105706013): complement C3 [K03990]
CCR3 (105729844): C-C chemokine receptor type 3 [K04178]
CCR4 (105705576): C-C chemokine receptor type 4 [K04179]
CCR5 (105729845): C-C chemokine receptor type 5 [K04180]
135268164: C-C chemokine receptor type 8 [K04183]
CCR8 (135268167): C-C chemokine receptor type 8 [K04183]
PRKACB (105710314): cAMP-dependent protein kinase catalytic subunit beta isoform X1 [K04345; EC 2.7.11.11]
PRKACG (105718555): LOW QUALITY PROTEIN: cAMP-dependent protein kinase catalytic subunit gamma [K04345; EC 2.7.11.11]
105718960: protein kinase A [K04345; EC 2.7.11.11]
PRKACA (105720944): cAMP-dependent protein kinase catalytic subunit alpha isoform X1 [K04345; EC 2.7.11.11]
105731947: protein kinase A [K04345; EC 2.7.11.11]
GRB2 (105718128): (RefSeq) growth factor receptor-bound protein 2 [K04364]
MAPK3 (105725499): mitogen-activated protein kinase 1/3 [K04371; EC 2.7.11.24]
MAPK1 (105726903): mitogen-activated protein kinase 1/3 [K04371; EC 2.7.11.24]
ATF4 (105721811): cyclic AMP-dependent transcription factor ATF-4 [K04374]
SRF (105714653): serum response factor [K04378]
RAC1 (105719418): (RefSeq) ras-related C3 botulinum toxin substrate 1 isoform X1 [K04392]
105706998: cell division control protein 42 homolog [K04393]
CDC42 (105708566): (RefSeq) cell division control protein 42 homolog isoform X2 [K04393]
105710938: cell division control protein 42 homolog [K04393]
CASP8 (105712654): caspase 8 [K04398; EC 3.4.22.61]
MAPKAPK2 (105722096): mitogen-activated protein kinase-activated protein kinase 2 [K04443; EC 2.7.11.1]
JUN (105710356): transcription factor AP-1 [K04448]
ATF2 (105730599): cyclic AMP-dependent transcription factor ATF-2 [K04450]
TP53 (105720742): tumor protein p53 [K04451]
NFKB2 (105708279): nuclear factor of kappa light polypeptide gene enhancer in B-cells 2 [K04469]
CREBBP (105709784): E1A/CREB-binding protein [K04498; EC 2.3.1.48]
EP300 (105721760): E1A/CREB-binding protein [K04498; EC 2.3.1.48]
CCND1 (105717648): G1/S-specific cyclin-D1 [K04503]
105716793: transforming protein RhoA [K04513]
RHOA (105727691): (RefSeq) transforming protein RhoA [K04513]
RBL1 (105719158): retinoblastoma-like protein 1 [K04681]
CDKN2B (105715594): cyclin-dependent kinase inhibitor 2B [K04685]
STAT3 (105711264): signal transducer and activator of transcription 3 [K04692]
IRF9 (105727626): interferon regulatory factor 9 [K04693]
NFKBIA (105728554): (RefSeq) NF-kappa-B inhibitor alpha [K04734]
RELA (105724416): transcription factor p65 [K04735]
IL6ST (105720657): interleukin 6 signal transducer [K05060]
IRF3 (105723007): (RefSeq) interferon regulatory factor 3 isoform X1 [K05411]
ACTN4 (105706006): (RefSeq) alpha-actinin-4 isoform X3 [K05699]
ACTN1 (105707230): (RefSeq) alpha-actinin-1 isoform X1 [K05699]
SRC (105719155): proto-oncogene tyrosine-protein kinase Src isoform X1 [K05704; EC 2.7.10.2]
PXN (105728551): paxillin [K05760]
SCIN (105716164): gelsolin [K05768]
GSN (105721244): gelsolin [K05768]
LYN (105724895): (RefSeq) tyrosine-protein kinase Lyn isoform X1 [K05854; EC 2.7.10.2]
SYK (105730788): spleen tyrosine kinase [K05855; EC 2.7.10.2]
CREB1 (105712804): cyclic AMP-responsive element-binding protein 1 [K05870]
RBPJL (105727452): recombining binding protein suppressor of hairless [K06053]
RBPJ (105730923): recombining binding protein suppressor of hairless [K06053]
KAT2A (105711349): histone acetyltransferase [K06062; EC 2.3.1.48]
KAT2B (105727076): histone acetyltransferase [K06062; EC 2.3.1.48]
SNW1 (105734125): (RefSeq) SNW domain-containing protein 1 isoform X1 [K06063]
135274589: LOW QUALITY PROTEIN: SNW domain-containing protein 1-like [K06063]
HDAC1 (105709086): histone deacetylase 1/2 [K06067; EC 3.5.1.98]
HDAC2 (105722715): histone deacetylase 1/2 [K06067; EC 3.5.1.98]
RB1 (105725921): retinoblastoma-associated protein [K06618]
CDKN2A (105715592): cyclin-dependent kinase inhibitor 2A [K06621]
CDKN1B (105713873): cyclin-dependent kinase inhibitor 1B [K06624]
CDKN1A (105723503): cyclin-dependent kinase inhibitor 1A [K06625]
CCNE1 (105714488): G1/S-specific cyclin-E1 [K06626]
105721688: G1/S-specific cyclin-E1 [K06626]
CCNE2 (105727821): G1/S-specific cyclin-E1 [K06626]
CCNA1 (105726185): cyclin-A [K06627]
CCNA2 (105731346): cyclin-A [K06627]
YWHAE (105723612): 14-3-3 protein epsilon [K06630]
MDM2 (105711962): (RefSeq) E3 ubiquitin-protein ligase Mdm2 isoform X1 [K06643; EC 2.3.2.27]
105705756: mamu class I histocompatibility antigen, alpha chain F-like [K06751]
105711154: saoe class I histocompatibility antigen, A alpha chain-like isoform X3 [K06751]
105728054: class I histocompatibility antigen, Gogo-B*0102 alpha chain-like [K06751]
105728055: class I histocompatibility antigen, Gogo-B*0101 alpha chain-like [K06751]
105728059: HLA class I histocompatibility antigen, B alpha chain-like isoform X1 [K06751]
135276619: class I histocompatibility antigen, Gogo-C*0202 alpha chain-like isoform X1 [K06751]
IKBKG (105727270): inhibitor of nuclear factor kappa-B kinase subunit gamma [K07210]
KRAS (105720562): (RefSeq) GTPase KRas isoform X1 [K07827]
NRAS (105727008): (RefSeq) GTPase NRas isoform X1 [K07828]
105730743: GTPase HRas-like [K07828]
RASA2 (105706566): Ras GTPase-activating protein 2 [K08053]
HPN (105707347): hepsin [K08665; EC 3.4.21.106]
CREB5 (105713960): cyclic AMP-responsive element-binding protein 5 [K09047]
CREB3L3 (105705836): cyclic AMP-responsive element-binding protein 3 [K09048]
CREB3L1 (105717325): cyclic AMP-responsive element-binding protein 3 [K09048]
CREB3 (105724596): cyclic AMP-responsive element-binding protein 3 [K09048]
CREB3L2 (105726304): cyclic AMP-responsive element-binding protein 3 [K09048]
CREB3L4 (105733619): cyclic AMP-responsive element-binding protein 3 [K09048]
ATF6B (105706381): cyclic AMP-dependent transcription factor ATF-6 beta [K09049]
REL (105734431): c-Rel proto-oncogene protein [K09254]
IRF7 (105719856): interferon regulatory factor 7 [K09447]
DNAJA3 (105709760): DnaJ homolog subfamily A member 3 [K09504]
TRAF5 (105721902): TNF receptor-associated factor 5 [K09849]
105712987: phorbol-12-myristate-13-acetate-induced protein 1 [K10131]
CCND2 (105719719): G1/S-specific cyclin-D2 [K10151]
CCND3 (105714624): G1/S-specific cyclin-D3 [K10152]
135268097: G1/S-specific cyclin-D3 [K10152]
UBE3A (105722688): ubiquitin-protein ligase E3 A [K10587; EC 2.3.2.26]
DDB1 (105718610): DNA damage-binding protein 1 [K10610]
UBR4 (105708361): E3 ubiquitin-protein ligase UBR4 [K10691; EC 2.3.2.27]
JAK1 (105710272): Janus kinase 1 [K11217; EC 2.7.10.2]
JAK3 (105711001): Janus kinase 3 [K11218; EC 2.7.10.2]
105711173: signal transducer and activator of transcription 5A [K11223]
105711172: signal transducer and activator of transcription 5B [K11224]
105716839: histone H2B type W-T [K11252]
105721497: histone H2B type 1-M [K11252]
105721505: histone H2B type 1-C/E/F/G/I [K11252]
105721508: histone H2B type 1-C/E/F/G/I [K11252]
105721509: histone H2B type 1-C/E/F/G/I [K11252]
105726406: histone H2B type 1-H [K11252]
105726423: histone H2B type 1-N [K11252]
105726424: histone H2B type 1-H [K11252]
105731118: histone H2B type 3-B [K11252]
135268163: histone H2B type W-T-like [K11252]
135268168: histone H2B type F-M-like [K11252]
HDAC3 (105724797): histone deacetylase 3 [K11404; EC 3.5.1.98]
HDAC8 (105705669): histone deacetylase 8 [K11405; EC 3.5.1.98]
HDAC5 (105711185): histone deacetylase 4/5 [K11406; EC 3.5.1.98]
HDAC4 (105731617): histone deacetylase 4/5 [K11406; EC 3.5.1.98]
HDAC6 (105730429): (RefSeq) histone deacetylase 6 isoform X1 [K11407; EC 3.5.1.98]
HDAC7 (105721877): histone deacetylase 7 [K11408; EC 3.5.1.98]
HDAC9 (105716132): histone deacetylase 9 [K11409; EC 3.5.1.98]
HDAC11 (105730966): histone deacetylase 11 [K11418; EC 3.5.1.98]
DDX3X (105714232): (RefSeq) ATP-dependent RNA helicase DDX3X isoform X1 [K11594; EC 5.6.2.7]
USP7 (105714341): ubiquitin carboxyl-terminal hydrolase 7 [K11838; EC 3.4.19.12]
DLG1 (105705235): disks large protein 1 [K12076]
EGR2 (105712641): early growth response protein 2 [K12496]
EGR3 (105705436): early growth response protein 3 [K12497]
HNRNPK (105730727): (RefSeq) heterogeneous nuclear ribonucleoprotein K isoform X1 [K12886]
BAK1 (105723556): (RefSeq) bcl-2 homologous antagonist\/killer [K14021]
VDAC3 (105733534): voltage-dependent anion channel protein 3 [K15041]
VAC14 (105706840): vacuole morphology and inheritance protein 14 [K15305]
SP100 (105704693): nuclear body protein Sp100 [K15413]
SND1 (105732028): staphylococcal nuclease domain-containing protein 1 [K15979]
SCRIB (105731519): protein scribble [K16175]
EIF2AK2 (105733098): eukaryotic translation initiation factor 2-alpha kinase 2 [K16195; EC 2.7.11.1]
YWHAQ (105707762): 14-3-3 protein theta [K16197]
YWHAG (105714889): 14-3-3 protein gamma/eta [K16198]
YWHAH (105730246): 14-3-3 protein gamma/eta [K16198]
105734028: 14-3-3 protein gamma/eta [K16198]
RBL2 (105714074): retinoblastoma-like protein 2 [K16332]
HDAC10 (105704870): histone deacetylase 10 [K18671; EC 3.5.1.98]

Name of this pathway: Viral carcinogenesis - Aotus nancymaae (Ma's night monkey)
KEGG pathway anan05203
Class: Human Diseases > Cancer: overview
